Purine metabolism in unclassified Ruminococcaceae (metagenomic species pangenome msp_1422)
Subsystem of Gut microbiome atlas model msp_1422, a genome-scale metabolic model of unclassified Ruminococcaceae (metagenomic species pangenome msp_1422). It holds 35 reactions.
The model file names no subsystems; reactions are grouped by the subsystem or pathway that their identifiers have in BiGG, VMH, KEGG or MetaCyc, so a group may be only a fragment of its pathway.

1. ATP phosphohydrolase (protein-secreting), EC 3.6.1.3, 3.6.1.5, 3.6.1.8, 3.6.1.15, 3.6.3.1, 3.6.3.2, 3.6.3.3, 3.6.3.4, 3.6.3.5, 3.6.3.6, 3.6.3.7, 3.6.3.8, 3.6.3.9, 3.6.3.10, 3.6.3.11, 3.6.3.12, 3.6.3.14, 3.6.3.15, 3.6.3.16, 3.6.3.17, 3.6.3.18, 3.6.3.19, 3.6.3.20, 3.6.3.21, 3.6.3.22, 3.6.3.23, 3.6.3.24, 3.6.3.25, 3.6.3.26, 3.6.3.27, 3.6.3.28, 3.6.3.29, 3.6.3.30, 3.6.3.31, 3.6.3.32, 3.6.3.33, 3.6.3.34, 3.6.3.35, 3.6.3.36, 3.6.3.37, 3.6.3.38, 3.6.3.39, 3.6.3.40, 3.6.3.41, 3.6.3.42, 3.6.3.43, 3.6.3.44, 3.6.3.46, 3.6.3.47, 3.6.3.48, 3.6.3.49, 3.6.3.50, 3.6.3.51, 3.6.3.52, 3.6.3.53, 3.6.4.1, 3.6.4.2, 3.6.4.3, 3.6.4.4, 3.6.4.5, 3.6.4.6, 3.6.4.7, 3.6.4.8, 3.6.4.9, 3.6.4.10, 3.6.4.11, 3.6.1.-
   H2O + ATP → ADP + Phosphate + H+  (cytosol)

2. ATP:AMP phosphotransferase, EC 2.7.4.3
   ATP + AMP ⇌ 2 ADP  (cytosol)

3. Adenosine 5'-monophosphate phosphohydrolase, EC 3.1.3.5, 3.1.3.5
   H2O + AMP → Phosphate + H+ + Adenosine  (cytosol)

4. Adenosine:orthophosphate ribosyltransferase, EC 2.4.2.1
   Phosphate + H+ + Adenosine ⇌ Adenine + Ribose 1-phosphate  (cytosol)

5. AMP:pyrophosphate phosphoribosyltransferase, EC 2.4.2.7, 2.4.2.8
   PRPP + Adenine → PPi + AMP  (cytosol)

6. Deoxyadenosine:orthophosphate ribosyltransferase, EC 2.4.2.1, 2.4.2.4
   Phosphate + H+ + Deoxyadenosine ⇌ Adenine + deoxyribose-1-phosphate  (cytosol)

7. Deoxyguanosine:orthophosphate ribosyltransferase, EC 2.4.2.1, 2.4.2.4
   Phosphate + H+ + Deoxyguanosine ⇌ Guanine + deoxyribose-1-phosphate  (cytosol)

8. GMP:pyrophosphate phosphoribosyltransferase, EC 2.4.2.7, 2.4.2.8, 2.4.2.22
   PRPP + Guanine → PPi + GMP  (cytosol)

9. ATP:(d)GMP phosphotransferase, EC 2.7.4.8
   ATP + GMP ⇌ ADP + GDP  (cytosol)

10. Guanosine 5'-monophosphate phosphohydrolase, EC 3.1.3.5, 3.1.3.5
   H2O + GMP → Phosphate + H+ + Guanosine  (cytosol)

11. guanosine:orthophosphate ribosyltransferase, EC 2.4.2.1, 2.4.2.15
   Phosphate + H+ + Guanosine ⇌ Guanine + Ribose 1-phosphate  (cytosol)

12. inosine:orthophosphate ribosyltransferase, EC 2.4.2.1, 2.4.2.15
   Phosphate + H+ + Inosine ⇌ HYXN + Ribose 1-phosphate  (cytosol)

13. IMP:pyrophosphate phosphoribosyltransferase, EC 2.4.2.8
   PRPP + HYXN → PPi + IMP  (cytosol)

14. Inosine 5'-monophosphate phosphohydrolase, EC 3.1.3.5, 3.1.3.5
   H2O + IMP → Phosphate + H+ + Inosine  (cytosol)

15. IMP 1,2-hydrolase (decyclizing), EC 3.5.4.10
   H2O + IMP ⇌ FAICAR  (cytosol)

16. IMP:NAD+ oxidoreductase, EC 1.1.1.205
   H2O + NAD + IMP ⇌ NADH + H+ + XMP  (cytosol)

17. Xanthosine-5'-phosphate:ammonia ligase (AMP-forming), EC 6.3.4.1, 6.3.5.2
   ATP + NH3 + XMP ⇌ PPi + AMP + H+ + GMP  (cytosol)

18. Xanthosine-5'-phosphate:L-glutamine amido-ligase (AMP-forming), EC 6.3.5.2
   H2O + ATP + L-Glutamine + XMP → PPi + AMP + L-Glutamate + H+ + GMP  (cytosol)

19. Xanthosine 5'-phosphate phosphohydrolase, EC 3.1.3.5, 3.1.3.5
   H2O + XMP → Phosphate + H+ + Xanthosine  (cytosol)

20. Xanthosine:orthophosphate ribosyltransferase, EC 2.4.2.1
   Phosphate + H+ + Xanthosine ⇌ XAN + Ribose 1-phosphate  (cytosol)

21. XMP:pyrophosphate phosphoribosyltransferase, EC 2.4.2.22, 2.4.2.8
   PRPP + XAN → PPi + XMP  (cytosol)

22. Deoxyinosine:orthophosphate ribosyltransferase, EC 2.4.2.1, 2.4.2.4
   Phosphate + H+ + Deoxyinosine ⇌ HYXN + deoxyribose-1-phosphate  (cytosol)

23. ATP:GTP 3'-pyrophosphotransferase, EC 2.7.6.5
   ATP + GTP → AMP + Guanosine 5'-triphosphate,3'-diphosphate  (cytosol)

24. GTP:pyruvate O2-phosphotransferase, EC 2.7.1.40
   GDP + Phosphoenolpyruvate → Pyruvate + GTP  (cytosol)

25. ADPribose ribophosphohydrolase, EC 3.6.1.13
   H2O + ADPribose → AMP + ribose-5-phosphate  (cytosol)

26. 5-Phosphoribosylamine:pyrophosphate phosphoribosyltransferase, EC 2.4.2.14
   H2O + L-Glutamine + PRPP → PPi + L-Glutamate + 5-Phosphoribosylamine  (cytosol)

27. 5-Phospho-D-ribosylamine:glycine ligase (ADP-forming), EC 6.3.4.13
   ATP + Glycine + 5-Phosphoribosylamine → ADP + Phosphate + H+ + GAR  (cytosol)

28. 10-Formyltetrahydrofolate:5'-phosphoribosylglycinamide, EC 2.1.2.2
   10-Formyltetrahydrofolate + GAR → H+ + Tetrahydrofolate + N-Formyl-GAR  (cytosol)

29. 5'-Phosphoribosylformylglycinamide:L-glutamine amido-ligase, EC 6.3.5.3
   H2O + ATP + L-Glutamine + N-Formyl-GAR → ADP + Phosphate + L-Glutamate + H+ + 5'-Phosphoribosylformylglycinamidine  (cytosol)

30. 2-(Formamido)-N1-(5-phosphoribosyl)acetamidine cyclo-ligase, EC 6.3.3.1
   ATP + 5'-Phosphoribosylformylglycinamidine ⇌ ADP + Phosphate + H+ + AIR  (cytosol)

31. dATP:pyruvate O2-phosphotransferase, EC 2.7.1.40
   Phosphoenolpyruvate + dGDP → Pyruvate + dGTP  (cytosol)

32. 2'-Deoxyguanosine 5'-monophosphate phosphohydrolase, EC 3.1.3.5, 3.1.3.5
   H2O + dGMP → Phosphate + H+ + Deoxyguanosine  (cytosol)

33. dGTP triphosphohydrolase, EC 3.1.5.1
   H+ + Deoxyguanosine + Triphosphate → H2O + dGTP  (cytosol)

34. 1-(5'-Phosphoribosyl)-5-amino-4-imidazolecarboxamide:pyrophosphate, EC 2.4.2.7
   PRPP + 5-Amino-4-imidazolecarboxyamide → PPi + AICAR  (cytosol)

35. 10-Formyltetrahydrofolate:5'-phosphoribosyl-5-amino-4-, EC 2.1.2.3
   10-Formyltetrahydrofolate + AICAR → Tetrahydrofolate + FAICAR  (cytosol)